AGORA2 Proteus mirabilis AOUC 001: Alanine and aspartate metabolism
Organism: Proteus mirabilis AOUC 001
9 reactions and 12 genes.
Reactions are grouped by the subsystem they have in other AGORA2 strains.

1. Alanine Racemase, EC 5.1.1.1
   L-alanine ⇌ D-alanine  (cytoplasm)
   Genes: Proteus_mirabilis_AOUC_001__.RAST.CDS.1631 or Proteus_mirabilis_AOUC_001__.RAST.CDS.359 or Proteus_mirabilis_AOUC_001__.RAST.CDS.1266

2. D-alanine--D-alanine ligase (EC 6.3.2.4)
   2 D-alanine + ATP → ADP + D-Alanyl-D-alanine + H+ + phosphate  (cytoplasm)

3. D-Amino acid dehydrogenase, EC 1.4.99.1
   D-alanine + FAD + H2O → FADH2 + Ammonium + Pyruvate  (cytoplasm)
   Genes: Proteus_mirabilis_AOUC_001__.RAST.CDS.1630

4. Argininosuccinate Lyase, EC 4.3.2.1
   N(omega)-(L-Arginino)succinate ⇌ L-arginine + Fumarate  (cytoplasm)
   Genes: Proteus_mirabilis_AOUC_001__.RAST.CDS.3793

5. Argininosuccinate Synthase, EC 6.3.4.5
   L-aspartate + ATP + L-citrulline → AMP + N(omega)-(L-Arginino)succinate + H+ + Diphosphate  (cytoplasm)
   Genes: Proteus_mirabilis_AOUC_001__.RAST.CDS.3794

6. asparagine synthetase, EC 6.3.1.1
   L-aspartate + ATP + Ammonium → AMP + L-asparagine + H+ + Diphosphate  (cytoplasm)
   Genes: Proteus_mirabilis_AOUC_001__.RAST.CDS.3995

7. L-Asparagine Amidohydrolase / Cyanoamino Acid Metabolism / Nitrogen Metabolism Ec:3.5.1.1 Ec:3.5.1.38
   L-asparagine + H2O → L-aspartate + Ammonium  (cytoplasm)
   Genes: Proteus_mirabilis_AOUC_001__.RAST.CDS.2531

8. L-aspartase, EC 4.3.1.1
   L-aspartate → Fumarate + Ammonium  (cytoplasm)
   Genes: Proteus_mirabilis_AOUC_001__.RAST.CDS.474

9. Aspartate Transaminase, EC 2.6.1.1
   2-Oxoglutarate + L-aspartate ⇌ L-glutamate + Oxaloacetate  (cytoplasm)
   Genes: Proteus_mirabilis_AOUC_001__.RAST.CDS.1880 or Proteus_mirabilis_AOUC_001__.RAST.CDS.2454 or Proteus_mirabilis_AOUC_001__.RAST.CDS.3891